Organism: Vanilla planifolia
Source: MapMan bin assignment (PLAZA 5.0)

Genes assigned to this bin (2):
- HPP92_003923
- HPP92_008841

MapMan bin: Protein modification > phosphorylation > TKL protein kinase superfamily > receptor-like protein kinase (RLCK-X)
Identifier: 18.4.1.40
Parent bin: Protein modification > phosphorylation > TKL protein kinase superfamily
